# Protein degradation > ER-associated protein degradation (ERAD) machinery > HRD1 ubiquitin ligase component

Organism: Ostreococcus lucimarinus
Source: MapMan bin assignment (Mercator4 X4, Ensembl Plants 39)

Genes assigned to this bin (1):
- OSTLU_3177 (predicted protein)

Identifier: 19.1.1
Parent bin: Protein degradation > ER-associated protein degradation (ERAD) machinery
